One subsystem of AGORA2 Escherichia coli ERR2221214, a genome-scale metabolic model of Escherichia coli ERR2221214, version 2.01: 18 reactions and 18 genes.

1. D-Fructose 1-Phosphate D-Glyceraldehyde-3-Phosphate-Lyase, EC 4.1.2.13
   D-Fructose 1-phosphate ⇌ Dihydroxyacetone phosphate + D-Glyceraldehyde  (cytosol)
   Genes: ERR2221214.contigs.RAST.CDS.3265

2. L-fuculose 1-phosphate aldolase, EC 4.1.2.17
   L-Fuculose 1-phosphate ⇌ Dihydroxyacetone phosphate + (S)-lactaldehyde  (cytosol)
   Genes: ERR2221214.contigs.RAST.CDS.3392

3. Rhamnulose-1-phosphate aldolase, EC 4.1.2.19
   L-Rhamnulose 1-phosphate ⇌ Dihydroxyacetone phosphate + (S)-lactaldehyde  (cytosol)
   Genes: ERR2221214.contigs.RAST.CDS.1634

4. L-fucose isomerase, EC 5.3.1.25
   L-fucose ⇌ L-fuculose  (cytosol)
   Genes: ERR2221214.contigs.RAST.CDS.3389

5. L-fuculokinase, EC 2.7.1.51
   ATP + L-fuculose → ADP + L-Fuculose 1-phosphate + H+  (cytosol)
   Genes: ERR2221214.contigs.RAST.CDS.3388

6. Hexokinase (D-Mannose:ATP), EC 2.7.1.1, 2.7.1.7
   ATP + D-Mannose → ADP + H+ + D-Mannose 6-phosphate  (cytosol)

7. Mannose-6-Phosphate Isomerase, EC 5.3.1.8
   D-Mannose 6-phosphate ⇌ D-Fructose 6-phosphate  (cytosol)
   Genes: ERR2221214.contigs.RAST.CDS.3662 or ERR2221214.contigs.RAST.CDS.4140

8. mannitol-1-phosphate 5-dehydrogenase, EC 1.1.1.17
   D-Mannitol 1-phosphate + NAD+ ⇌ D-Fructose 6-phosphate + H+ + NADH  (cytosol)
   Genes: ERR2221214.contigs.RAST.CDS.2679

9. sorbitol-6-phosphate dehydrogenase, EC 1.1.1.140
   NAD+ + D-Sorbitol 6-phosphate ⇌ D-Fructose 6-phosphate + H+ + NADH  (cytosol)
   Genes: ERR2221214.contigs.RAST.CDS.3491 or ERR2221214.contigs.RAST.CDS.143

10. Phosphomannomutase, EC 5.4.2.8
   D-Mannose 1-phosphate ⇌ D-Mannose 6-phosphate  (cytosol)
   Genes: ERR2221214.contigs.RAST.CDS.4138

11. Mannose-1-Phosphate Guanylyltransferase (GDP), EC 2.7.7.22
   GDP + H+ + D-Mannose 1-phosphate → GDP-alpha-D-mannose(2-) + phosphate  (cytosol)
   Genes: ERR2221214.contigs.RAST.CDS.4140

12. GDP-D-Mannose Dehydratase, EC 4.2.1.47
   GDP-alpha-D-mannose(2-) → GDP-4-dehydro-6-deoxy-alpha-D-mannose(2-) + H2O  (cytosol)
   Genes: ERR2221214.contigs.RAST.CDS.4144

13. GDP-L-Fucose Synthase, EC 1.1.1.271
   GDP-4-dehydro-6-deoxy-alpha-D-mannose(2-) + H+ + NADPH → GDP-L-fucose(2-) + NADP+  (cytosol)
   Genes: ERR2221214.contigs.RAST.CDS.4143

14. Alpha-galactosidase (EC 3.2.1.22)
   H2O + mannotriose (beta-1,4) ⇌ D-Galactose + Melibiose  (cytosol)
   Genes: ERR2221214.contigs.RAST.CDS.1341

15. L-rhamnose isomerase, EC 5.3.1.14
   L-Rhamnose ⇌ L-Rhamnulose  (cytosol)
   Genes: ERR2221214.contigs.RAST.CDS.1633

16. rhamnulokinase, EC 2.7.1.5
   ATP + L-Rhamnulose → ADP + H+ + L-Rhamnulose 1-phosphate  (cytosol)
   Genes: ERR2221214.contigs.RAST.CDS.1632

17. L-sorbose 1-phosphate reductase, EC 1.1.1.-
   NADPH + L-Sorbose 1-phosphate ⇌ NADP+ + D-Sorbitol 6-phosphate  (cytosol)
   Genes: ERR2221214.contigs.RAST.CDS.138

18. xylose isomerase, EC 5.3.1.5
   D-glucose ⇌ D-Fructose  (cytosol)
   Genes: ERR2221214.contigs.RAST.CDS.2650

Subsystem: Fructose and mannose metabolism